Organism: Tsukamurella asaccharolytica. Proteins placed by automatic annotation (unreviewed entries).

Member: ethanolamine ammonia-lyase (EC 4.3.1.7). Genes: eutB (FK529_15215, A0A5C5R5H9), eutC (FK529_15220, A0A5C5R6L6)
  ethanolamine = acetaldehyde + NH4(+) [RHEA:15313]

Pathway: ethanolamine degradation (amine and polyamine degradation) in Tsukamurella asaccharolytica.
